Pantothenate and CoA biosynthesis - Duganella zoogloeoides
KEGG pathway dzo00770
Organism: Duganella zoogloeoides (Prokaryotes > Bacteria > Betaproteobacteria > Duganella)
The steps and any description are KEGG's general ones. This genome's genes are matched to them by orthology.
Class: Metabolism > Metabolism of cofactors and vitamins

Coenzyme A biosynthesis, pantothenate => CoA (module M00120, complete in this genome):
1. Pantothenate => D-4'-Phosphopantothenate. ATP + Pantothenate <=> ADP + D-4'-Phosphopantothenate (R03018, EC 2.7.1.33). Catalysed by type III pantothenate kinase: SR858_02190.
2. D-4'-Phosphopantothenate => (R)-4'-Phosphopantothenoyl-L-cysteine. CTP + D-4'-Phosphopantothenate + L-Cysteine <=> CMP + Diphosphate + (R)-4'-Phosphopantothenoyl-L-cysteine (R04231, EC 6.3.2.5). Catalysed by phosphopantothenoylcysteine decarboxylase / phosphopantothenate---cysteine ligase: coaBC (SR858_04725).
3. (R)-4'-Phosphopantothenoyl-L-cysteine => Pantetheine 4'-phosphate. (R)-4'-Phosphopantothenoyl-L-cysteine <=> Pantetheine 4'-phosphate + CO2 (R03269, EC 4.1.1.36). Catalysed by phosphopantothenoylcysteine decarboxylase / phosphopantothenate---cysteine ligase: coaBC.
4. Pantetheine 4'-phosphate <=> Dephospho-CoA. ATP + Pantetheine 4'-phosphate <=> Diphosphate + Dephospho-CoA (R03035, EC 2.7.7.3). Catalysed by pantetheine-phosphate adenylyltransferase: coaD (SR858_26250).
5. Dephospho-CoA => CoA. ATP + Dephospho-CoA <=> ADP + CoA (R00130, EC 2.7.1.24). Catalysed by dephospho-CoA kinase: coaE (SR858_21665).

Pyrimidine degradation, uracil => beta-alanine, thymine => 3-aminoisobutanoate (module M00046, complete in this genome):
1. Uracil <=> 5,6-Dihydrouracil. 5,6-Dihydrouracil + NAD+ <=> Uracil + NADH + H+ (R00977, EC 1.3.1.1). Catalysed by dihydropyrimidine dehydrogenase (NAD+) subunit PreT: SR858_21410; dihydropyrimidine dehydrogenase (NAD+) subunit PreA: preA (SR858_21405).
2. 5,6-Dihydrouracil => 3-Ureidopropionate. 5,6-Dihydrouracil + H2O <=> 3-Ureidopropionate (R02269, EC 3.5.2.2). Catalysed by dihydropyrimidinase: hydA (SR858_21395).
3. 3-Ureidopropionate => beta-Alanine. 3-Ureidopropionate + H2O <=> beta-Alanine + CO2 + Ammonia (R00905, EC 3.5.1.6). Catalysed by beta-ureidopropionase / N-carbamoyl-L-amino-acid hydrolase: SR858_21375, SR858_21390.
4. New starting compound: Thymine => (R)-5,6-Dihydrothymine. (R)-5,6-Dihydrothymine + NAD+ <=> Thymine + NADH + H+ (R11026, EC 1.3.1.1). Catalysed by dihydropyrimidine dehydrogenase (NAD+) subunit PreT: SR858_21410; dihydropyrimidine dehydrogenase (NAD+) subunit PreA: preA.
5. (R)-5,6-Dihydrothymine => (R)-3-Ureidoisobutyrate. (R)-5,6-Dihydrothymine + H2O <=> (R)-3-Ureidoisobutyrate (R03055, EC 3.5.2.2). Catalysed by dihydropyrimidinase: hydA.
6. (R)-3-Ureidoisobutyrate => (R)-3-Amino-2-methylpropanoate. (R)-3-Ureidoisobutyrate + H2O <=> (R)-3-Amino-2-methylpropanoate + CO2 + Ammonia (R04666, EC 3.5.1.6). Catalysed by beta-ureidopropionase / N-carbamoyl-L-amino-acid hydrolase: SR858_21375, SR858_21390.

Pantothenate biosynthesis, 2-oxoisovalerate/spermine => pantothenate (module M00913, partly present):
1. 3-Methyl-2-oxobutanoic acid => 2-Dehydropantoate. 5,10-Methylenetetrahydrofolate + 3-Methyl-2-oxobutanoic acid + H2O <=> Tetrahydrofolate + 2-Dehydropantoate (R01226, EC 2.1.2.11). Catalysed by 3-methyl-2-oxobutanoate hydroxymethyltransferase: panB (SR858_01150).
2. 2-Dehydropantoate <=> (R)-Pantoate. Reaction R02472. No gene is listed for this step.
3. New starting compound: Spermine => 3-Aminopropanal. Reaction R09076. No gene is listed for this step.
4. 3-Aminopropanal => beta-Alanine. 3-Aminopropanal + NAD+ + H2O <=> beta-Alanine + NADH + H+ (R00904, EC 1.2.1.3). Catalysed by aldehyde dehydrogenase (NAD+): SR858_21480.
5. (R)-Pantoate + beta-Alanine => Pantothenate. ATP + (R)-Pantoate + beta-Alanine <=> AMP + Diphosphate + Pantothenate (R02473, EC 6.3.2.1). Catalysed by pantoate--beta-alanine ligase: panC (SR858_17170).

Further reactions:
L-Aspartate => beta-Alanine. L-Aspartate <=> beta-Alanine + CO2 (R00489, EC 4.1.1.11). Catalysed by aspartate 1-decarboxylase: SR858_13425.
CoA + Apo-[acyl-carrier protein] => Acyl-carrier protein + Adenosine 3',5'-bisphosphate. CoA + Apo-[acyl-carrier protein] <=> Adenosine 3',5'-bisphosphate + Acyl-carrier protein (R01625, EC 2.7.8.7, 2.7.8.-). Catalysed by holo-[acyl-carrier protein] synthase: acpS (SR858_16815); 4'-phosphopantetheinyl transferase: SR858_08865, SR858_10020.
Pyruvate => (S)-2-Acetolactate. (S)-2-Acetolactate + CO2 <=> 2 Pyruvate (R00226, EC 2.2.1.6). Catalysed by acetolactate synthase I/II/III large subunit: SR858_17995, SR858_21870; acetolactate synthase I/III small subunit: ilvN (SR858_17990).
(S)-2-Acetolactate => (R)-2,3-Dihydroxy-3-methylbutanoate. (R)-2,3-Dihydroxy-3-methylbutanoate + NADP+ <=> (S)-2-Acetolactate + NADPH + H+ (R04439, EC 1.1.1.86). Catalysed by ketol-acid reductoisomerase: ilvC (SR858_17985).
(R)-2,3-Dihydroxy-3-methylbutanoate => 3-Methyl-2-oxobutanoic acid. (R)-2,3-Dihydroxy-3-methylbutanoate <=> 3-Methyl-2-oxobutanoic acid + H2O (R04441, EC 4.2.1.9). Catalysed by dihydroxy-acid dehydratase: ilvD (SR858_04315).
Pantetheine => Pantetheine 4'-phosphate. ATP + Pantetheine <=> ADP + Pantetheine 4'-phosphate (R02971, EC 2.7.1.33). Catalysed by type III pantothenate kinase: SR858_02190.
N-((R)-Pantothenoyl)-L-cysteine => (R)-4'-Phosphopantothenoyl-L-cysteine. ATP + N-((R)-Pantothenoyl)-L-cysteine <=> ADP + (R)-4'-Phosphopantothenoyl-L-cysteine (R04391, EC 2.7.1.33). Catalysed by type III pantothenate kinase: SR858_02190.

Modules complete in this genome:
Pyrimidine degradation, uracil => beta-alanine, thymine => 3-aminoisobutanoate (M00046)
Coenzyme A biosynthesis, pantothenate => CoA (M00120)
